Urea cycle in Puniceibacterium antarcticum

Class: Nitrogen metabolism. Proteins placed by automatic annotation (unreviewed entries).

Sub-pathway: L-ornithine and urea from L-arginine
Step 1 of 1: arginase (EC 3.5.3.1). Genes: P775_28300 (A0A2G8QU33)
  L-arginine + H2O = urea + L-ornithine [RHEA:20569]
